MapMan bin: Amino acid metabolism > degradation > gamma-aminobutyrate (GABA) > gamma-hydroxybutyrate formation
Species: Lactuca sativa
Database: MapMan bin assignment (PLAZA 5.0)
Identifier: 4.2.2.3
Parent bin: Amino acid metabolism > degradation > gamma-aminobutyrate (GABA)
Child terms with annotated genes: Amino acid metabolism > degradation > gamma-aminobutyrate (GABA) > gamma-hydroxybutyrate formation > bifunctional gamma-hydroxybutyrate dehydrogenase and glyoxylate reductase (2)

Amino acid metabolism > degradation > gamma-aminobutyrate (GABA) > gamma-hydroxybutyrate formation > bifunctional gamma-hydroxybutyrate dehydrogenase and glyoxylate reductase (2):
Lsat_1_v5_gn_5_135081, Lsat_1_v5_gn_5_176021
